CRISPR-Cas system in Ottowia oryzae KADR8-3

Genome GCF_003008535.1 (Betaproteobacteria); 5 of 46 orthologous groups present.

- Cas3f, CRISPR-Cas type I-F system-associated endonuclease/helicase Cas3f, fused to Cas2 domain (COG5932): C6570_RS00550 (WP_106701094.1, 1181 aa)
- Cas5f, CRISPR-Cas system type I-F effector complex subunit Cas5f/Csy2,  RAMP superfamily (COG5933): C6570_RS00540 (WP_106701090.1, 354 aa)
- Cas6f, CRISPR-Cas system endoribonuclease Cas6f/Csy4, RAMP superfamily (COG5935): C6570_RS00530 (WP_106701086.1, 191 aa)
- Cas7f, CRISPR-Cas system type I-F effector complex subunit Cas7f/Csy3,  RAMP superfamily (COG5936): C6570_RS00535 (WP_106701088.1, 339 aa)
- Cas8f, CRISPR-Cas system type I-F effector complex large subunit Cas8f (COG5943): C6570_RS00545 (WP_245896245.1, 453 aa)
Not found in this genome: Cas3 (COG1203), Csm5 (COG1332), Cmr4 (COG1336), Csm3 (COG1337), Cas2 (COG1343), Cas10 (COG1353), Cmr1 (COG1367), Csm2 (COG1421), Cas4 (COG1468), Csx1 (COG1517), Cas1 (COG1518), Csm4 (COG1567), Cas6 (COG1583), Cmr6 (COG1604), Cas5 (COG1688), Cmr3 (COG1769), Cas7 (COG1857), Cas3 (COG2254), Cmr5 (COG3337), Csa3 (COG3415), Cas9 (COG3513), Cas7 (COG3649), Csm6 (COG4006), Cas4 (COG4343), Cas6a (COG5551), Cas10d (COG5930), Cas12a (COG5931), Cas6e (COG5934), Cas8a4 (COG5937), Cas8b1 (COG5938), Cas8b2 (COG5939), Cas8b3 (COG5940), Cas8c (COG5941), Cas8e (COG5942), Cas8g1 (COG5944), Csb1gr7 (COG5945), Csb5gr5 (COG5946), Csc1gr5 (COG5947), Csc2gr7 (COG5948), Cse2gr11 (COG5949), Csx10gr5 (COG5950)
